Pathway: Ascorbate and aldarate metabolism - Phytobacter sp. MRY16-398
KEGG pathway mety00053
Organism: Phytobacter sp. MRY16-398 (Prokaryotes > Bacteria > Enterobacteria > Phytobacter)
Projected from a reference pathway through KEGG orthologs, so not all of it need apply to this organism.
Class: Metabolism > Carbohydrate metabolism

Ascorbate degradation, ascorbate => D-xylulose-5P (module M00550, complete in this genome):
Step 1: Ascorbate => L-Ascorbate 6-phosphate. Protein N(pi)-phospho-L-histidine + Ascorbate <=> Protein histidine + L-Ascorbate 6-phosphate (R07671, EC 2.7.1.194). Catalysed by ascorbate PTS system EIIA or EIIAB component: MRY16398_50640, MRY16398_55760; ascorbate PTS system EIIB component: ulaB (MRY16398_50650), MRY16398_55800; ascorbate PTS system EIIC component: ulaA (MRY16398_53780), ulaA (MRY16398_50660), MRY16398_55790.
Step 2: L-Ascorbate 6-phosphate => 3-Dehydro-L-gulonate 6-phosphate. L-Ascorbate 6-phosphate + H2O <=> 3-Dehydro-L-gulonate 6-phosphate (R07677, EC 3.1.1.-). Catalysed by L-ascorbate 6-phosphate lactonase: MRY16398_50670.
Step 3: 3-Dehydro-L-gulonate 6-phosphate => L-Xylulose 5-phosphate. 3-Dehydro-L-gulonate 6-phosphate + H+ <=> L-Xylulose 5-phosphate + CO2 (R07125, EC 4.1.1.85). Catalysed by 3-dehydro-L-gulonate-6-phosphate decarboxylase: MRY16398_01620, ulaD (MRY16398_50630).
Step 4: L-Xylulose 5-phosphate => L-Ribulose 5-phosphate. L-Ribulose 5-phosphate <=> L-Xylulose 5-phosphate (R03244, EC 5.1.3.22). Catalysed by L-ribulose-5-phosphate 3-epimerase: sgbU (MRY16398_01610), ulaE (MRY16398_50620).
Step 5: L-Ribulose 5-phosphate <=> D-Xylulose 5-phosphate (R05850, EC 5.1.3.4). Catalysed by L-ribulose-5-phosphate 4-epimerase: MRY16398_01600, ulaF (MRY16398_50610), araD (MRY16398_47620).

UDP-GlcA/GalA biosynthesis, UDP-Glc => UDP-GlcA => UDP-GalA (module M00999, complete in this genome):
Step 1: UDP-glucose => UDP-glucuronate. UDP-glucose + H2O + 2 NAD+ <=> UDP-glucuronate + 2 NADH + 2 H+ (R00286, EC 1.1.1.22). Catalysed by UDPglucose 6-dehydrogenase: MRY16398_18170.
Step 2: UDP-glucuronate <=> UDP-D-galacturonate (R01385, EC 5.1.3.6). Catalysed by UDP-glucuronate 4-epimerase: MRY16398_18180.

Further reactions:
* L-Gulonate <=> L-Gulono-1,4-lactone. L-Gulono-1,4-lactone + H2O <=> L-Gulonate (R02933, EC 3.1.1.17). Catalysed by gluconolactonase: MRY16398_01680.
* D-Glucuronolactone <=> D-Glucarate. D-Glucuronolactone + NAD+ + 2 H2O <=> D-Glucarate + NADH + H+ (R02957, EC 1.2.1.3). Catalysed by aldehyde dehydrogenase (NAD+): MRY16398_27620.
* D-Glucarate <=> 5-Dehydro-4-deoxy-D-glucarate. D-Glucarate <=> 5-Dehydro-4-deoxy-D-glucarate + H2O (R02752, EC 4.2.1.40). Catalysed by glucarate dehydratase: gudD (MRY16398_09410), gudD (MRY16398_10230).
* 2,5-Dioxopentanoate <=> 2-Oxoglutarate. 2,5-Dioxopentanoate + NADP+ + H2O <=> 2-Oxoglutarate + NADPH + H+ (R00264, EC 1.2.1.3). Catalysed by aldehyde dehydrogenase (NAD+): MRY16398_27620.
* 5-Dehydro-4-deoxy-D-glucarate <=> 2-Hydroxy-3-oxopropanoate + Pyruvate. 5-Dehydro-4-deoxy-D-glucarate <=> Pyruvate + 2-Hydroxy-3-oxopropanoate (R02754, EC 4.1.2.20). Catalysed by 2-dehydro-3-deoxyglucarate aldolase: garL (MRY16398_06340).
* 2-Hydroxy-3-oxopropanoate + Pyruvate <=> 2-Dehydro-3-deoxy-D-glucarate (R03277, EC 4.1.2.20). Catalysed by 2-dehydro-3-deoxyglucarate aldolase: garL.
* D-Glucarate <=> 2-Dehydro-3-deoxy-D-glucarate. D-Glucarate <=> 2-Dehydro-3-deoxy-D-glucarate + H2O (R08056, EC 4.2.1.40). Catalysed by glucarate dehydratase: gudD.
* L-Galactonate => D-Tagaturonate. L-Galactonate + NAD+ <=> D-Tagaturonate + NADH + H+ (R12146, EC 1.1.1.414). Catalysed by L-galactonate 5-dehydrogenase: MRY16398_48760.
* 3-Dehydro-L-gulonate <=> (4R,5S)-4,5,6-Trihydroxy-2,3-dioxohexanoate. 3-Dehydro-L-gulonate + NAD+ <=> (4R,5S)-4,5,6-Trihydroxy-2,3-dioxohexanoate + NADH + H+ (R02637, EC 1.1.1.130). Catalysed by 3-dehydro-L-gulonate 2-dehydrogenase: dlgD (MRY16398_01670).
* 3-Dehydro-L-gulonate <=> (4R,5S)-4,5,6-Trihydroxy-2,3-dioxohexanoate. 3-Dehydro-L-gulonate + NADP+ <=> (4R,5S)-4,5,6-Trihydroxy-2,3-dioxohexanoate + NADPH + H+ (R02639, EC 1.1.1.130). Catalysed by 3-dehydro-L-gulonate 2-dehydrogenase: dlgD.
* D-Galactarate <=> 5-Dehydro-4-deoxy-D-glucarate. D-Galactarate <=> 5-Dehydro-4-deoxy-D-glucarate + H2O (R05608, EC 4.2.1.42). Catalysed by galactarate dehydratase: garD (MRY16398_06320); L-talarate/galactarate dehydratase: MRY16398_29200.
* 3-Dehydro-L-gulonate => 3-Dehydro-L-gulonate 6-phosphate. 3-Dehydro-L-gulonate + ATP <=> 3-Dehydro-L-gulonate 6-phosphate + ADP (R07127, EC 2.7.1.53). Catalysed by L-xylulokinase: lyx (MRY16398_01630).

Modules complete in this genome:
* Ascorbate degradation, ascorbate => D-xylulose-5P (M00550)
* UDP-GlcA/GalA biosynthesis, UDP-Glc => UDP-GlcA => UDP-GalA (M00999)
